Lipids in Microterricola viridarii ERGS5 02
Subsystem of EMBL GEMs Microterricola viridarii ERGS5 02, a genome-scale metabolic model of Microterricola viridarii ERGS5 02. It holds 5 reactions and 3 genes.
The model file names no subsystems; reactions are grouped by the subsystem or pathway that their identifiers have in BiGG, VMH, KEGG or MetaCyc, so a group may be only a fragment of its pathway.

- Acetyl-CoA + Decanoyl CoA <=> 3-Oxododecanoyl-CoA + CoA in the cytosol. Acetyl CoA C acyltransferase  decanoyl CoA (EC 2.3.1.16), encoded by WP_067227007.1.
- Acetyl-CoA + Dodecanoyl CoA n C120CoA <=> 3-Oxotetradecanoyl-CoA + CoA in the cytosol. Acetyl CoA C acyltransferase  dodecanoyl CoA, encoded by WP_067227007.1.
- O2 + 2 2-Methylbutanoyl-CoA => 2 H2O + 2 Trans-2-Methylbut-2-enoyl-CoA in the cytosol. Acyl CoA dehydrogenase  2 methylbutnoyl CoA (EC 1.3.99.2), encoded by WP_067228665.1.
- NAD+ + Decanoyl CoA <=> Trans-Dec-2-enoyl-CoA + H+ + NADH in the cytosol. Acyl CoA dehydrogenase  decanoyl CoA (EC 1.1.1, 1.3.99.3), encoded by WP_067230181.1.
- NAD+ + Dodecanoyl CoA n C120CoA <=> H+ + NADH + Trans Dodec 2 enoyl CoA in the cytosol. Acyl CoA dehydrogenase  dodecanoyl CoA, encoded by WP_067230181.1.

Genes: WP_067227007.1, WP_067228665.1, WP_067230181.1